Tetrahydrofolate biosynthesis in Planococcus salinus

Class: Cofactor biosynthesis. Proteins placed by automatic annotation (unreviewed entries).

Sub-pathway: 2-amino-4-hydroxy-6-hydroxymethyl-7,8-dihydropteridine diphosphate from 7,8-dihydroneopterin triphosphate
Step 3 of 4: dihydroneopterin aldolase (EC 4.1.2.25). Genes: folB (EEX84_15165, A0A3M8P566)
  7,8-dihydroneopterin = 6-hydroxymethyl-7,8-dihydropterin + glycolaldehyde [RHEA:10540]
Step 4 of 4: 2-amino-4-hydroxy-6-hydroxymethyldihydropteridine diphosphokinase (EC 2.7.6.3). Genes: folK (EEX84_15170, A0A3M8P3W2)
  6-hydroxymethyl-7,8-dihydropterin + ATP = (7,8-dihydropterin-6-yl)methyl diphosphate + AMP + H(+) [RHEA:11412]

Sub-pathway: 7,8-dihydrofolate from 2-amino-4-hydroxy-6-hydroxymethyl-7,8-dihydropteridine diphosphate and 4-aminobenzoate
Step 1 of 2: dihydropteroate synthase (EC 2.5.1.15). Genes: folP (EEX84_15160, A0A3M8P3U6)
  (7,8-dihydropterin-6-yl)methyl diphosphate + 4-aminobenzoate = 7,8-dihydropteroate + diphosphate [RHEA:19949]

Sub-pathway: 5,6,7,8-tetrahydrofolate from 7,8-dihydrofolate
Step 1 of 1: dihydrofolate reductase (EC 1.5.1.3). Genes: EEX84_03180 (A0A3M8P9W5)
  (6S)-5,6,7,8-tetrahydrofolate + NADP(+) = 7,8-dihydrofolate + NADPH + H(+) [RHEA:15009]
